# autosomal dominant autoinflammation, panniculitis, and dermatosis syndrome

Organism: Mus musculus
Source: Rat Genome Database disease ontology annotations
Evidence codes: ISO sequence orthology

An autoinflammation, panniculitis, and dermatosis syndrome characterized by the onset of autoinflammatory features in infancy, including fever, aseptic skin lesions, panniculitis, and poor wound healing that has material basis in heterozygous dominant-negative mutation in the OTULIN gene on chromosome 5p15.

Genes annotated directly (1):
- Otulin (OTU deubiquitinase with linear linkage specificity): ISO from ClinVar; ISO from OMIM

Identifier: DOID:0061169
Parent terms: is a autosomal dominant disease; is a autoinflammation, panniculitis, and dermatosis syndrome
